A KEGG organism pathway
Organism: Pan paniscus (bonobo) (Eukaryotes > Animals > Mammals > Primates)
Genes are placed on KEGG's reference pathway by orthology. The organism may not use every step.

Genes:
* DCTN1 (100992136): dynactin subunit 1 isoform X6 [K04648]
* ACTG1 (100970542): actin, cytoplasmic 2 [K05692]
* 100987964: LOW QUALITY PROTEIN: actin-like [K05692]
* 100990579: actin, cytoplasmic 1 [K05692]
* 103784606: actin, alpha skeletal muscle-like [K05692]
* ACTB (129398212): actin, cytoplasmic 1 [K05692]
* MYL1 (100986259): myosin light chain 1/3, skeletal muscle isoform isoform X1 [K05738]
* TNNC1 (100984453): troponin C, slow skeletal and cardiac muscles [K05865]
* TUBA1C (100970502): tubulin alpha-1C chain isoform X1 [K07374]
* 100973193: tubulin alpha-3 chain [K07374]
* 100975223: tubulin alpha-3 chain-like [K07374]
* TUBA8 (100986068): tubulin alpha-8 chain isoform X1 [K07374]
* TUBAL3 (100989319): tubulin alpha chain-like 3 isoform X1 [K07374]
* 100993058: tubulin alpha-1A chain isoform X1 [K07374]
* 100993591: tubulin alpha-3 chain [K07374]
* TUBA4A (100995882): tubulin alpha-4A chain isoform X1 [K07374]
* 103782837: tubulin alpha-1B chain [K07374]
* 129397330: tubulin alpha-3 chain-like isoform X1 [K07374]
* 100970807: tubulin beta chain-like [K07375]
* 100971602: tubulin beta-2B chain [K07375]
* TUBB8 (100971878): tubulin beta-8 chain isoform X2 [K07375]
* TUBB2A (100972188): tubulin beta-2A chain [K07375]
* 100975928: LOW QUALITY PROTEIN: tubulin beta-8 chain-like [K07375]
* TUBB1 (100978646): tubulin beta-1 chain [K07375]
* MC1R (100980448): tubulin beta-3 chain isoform X3 [K07375]
* TUBB (100980684): tubulin beta chain [K07375]
* 100984358: tubulin beta-1 chain-like [K07375]
* TUBB4A (100991636): tubulin beta-4A chain [K07375]
* TUBB6 (100992883): tubulin beta-6 chain isoform X1 [K07375]
* 100995450: LOW QUALITY PROTEIN: tubulin beta-8 chain-like [K07375]
* TUBB4B (103785843): tubulin beta-4B chain [K07375]
* 106634364: LOW QUALITY PROTEIN: tubulin beta-8 chain-like [K07375]
* 117974278: LOW QUALITY PROTEIN: tubulin beta-8 chain-like [K07375]
* 117976737: tubulin beta 8B-like isoform X1 [K07375]
* 117977588: LOW QUALITY PROTEIN: tubulin beta-8 chain-like isoform X2 [K07375]
* 117978453: tubulin beta-8 chain-like isoform X1 [K07375]
* 117978671: LOW QUALITY PROTEIN: tubulin beta-8 chain-like [K07375]
* 129393007: LOW QUALITY PROTEIN: tubulin beta-8 chain-like [K07375]
* 129393119: LOW QUALITY PROTEIN: tubulin beta-8 chain-like [K07375]
* 129393262: LOW QUALITY PROTEIN: tubulin beta-8 chain-like [K07375]
* 129393564: LOW QUALITY PROTEIN: tubulin beta-8 chain-like [K07375]
* 129393698: LOW QUALITY PROTEIN: tubulin beta-8 chain-like [K07375]
* 129393701: LOW QUALITY PROTEIN: tubulin beta-8 chain-like [K07375]
* 129393898: LOW QUALITY PROTEIN: tubulin beta-8 chain-like [K07375]
* 129394588: tubulin beta 8B-like [K07375]
* 129397244: LOW QUALITY PROTEIN: tubulin beta-8 chain-like [K07375]
* 129397322: LOW QUALITY PROTEIN: tubulin beta-8 chain-like [K07375]
* 129397506: LOW QUALITY PROTEIN: tubulin beta-8 chain-like [K07375]
* 129397839: LOW QUALITY PROTEIN: tubulin beta-8 chain-like [K07375]
* 129398234: LOW QUALITY PROTEIN: tubulin beta-8 chain-like [K07375]
* 129398493: LOW QUALITY PROTEIN: tubulin beta-8 chain-like [K07375]
* 129398710: LOW QUALITY PROTEIN: tubulin beta-8 chain-like [K07375]
* 134729345: tubulin beta 8B-like isoform X1 [K07375]
* 134730644: LOW QUALITY PROTEIN: tubulin beta-8 chain-like [K07375]
* MYO3B (100976510): myosin-IIIb [K08834; EC 2.7.11.1]
* MYO3A (100992099): myosin-IIIa isoform X1 [K08834; EC 2.7.11.1]
* TPM3 (100977130): tropomyosin alpha-3 chain isoform X2 [K09290]
* 100979041: tropomyosin alpha-3 chain-like isoform X2 [K09290]
* 103786661: tropomyosin alpha-3 chain-like isoform X2 [K09290]
* MYL2 (100973169): myosin regulatory light chain 2, ventricular/cardiac muscle isoform [K10351]
* MYH10 (100979597): myosin-10 isoform X2 [K10352]
* MYH9 (100984241): myosin-9 isoform X1 [K10352]
* MYH14 (100987315): myosin-14 isoform X1 [K10352]
* MYH11 (100993958): myosin-11 isoform X5 [K10352]
* ACTA1 (100987270): actin, alpha skeletal muscle [K10354]
* MYO1B (100972308): unconventional myosin-Ib isoform X7 [K10356]
* MYO1G (100972734): unconventional myosin-Ig isoform X1 [K10356]
* MYO1C (100975993): unconventional myosin-Ic isoform X1 [K10356]
* MYO1E (100982273): unconventional myosin-Ie [K10356]
* MYO1H (100984673): unconventional myosin-Ih [K10356]
* MYO1F (100987508): LOW QUALITY PROTEIN: unconventional myosin-If [K10356]
* MYO1A (100991776): unconventional myosin-Ia [K10356]
* MYO1D (100994955): unconventional myosin-Id isoform X1 [K10356]
* MYO5C (100983158): unconventional myosin-Vc isoform X1 [K10357]
* MYO5A (100983500): unconventional myosin-Va isoform X2 [K10357]
* MYO5B (100986174): unconventional myosin-Vb isoform X1 [K10357]
* MYO6 (100984818): unconventional myosin-VI isoform X4 [K10358]
* MYO7A (100974706): unconventional myosin-VIIa [K10359]
* MYO9A (100981990): unconventional myosin-IXa isoform X5 [K10360]
* MYO9B (100991062): LOW QUALITY PROTEIN: unconventional myosin-IXb [K10360]
* 100971960: unconventional myosin-XV isoform X1 [K10361]
* MYO15B (100987432): myosin XVB [K10361]
* MYO18B (100984458): unconventional myosin-XVIIIb isoform X2 [K10362]
* MYO18A (100993444): unconventional myosin-XVIIIa isoform X8 [K10362]
* CAPZA2 (100971270): F-actin-capping protein subunit alpha-2 [K10364]
* CAPZA1 (100986173): F-actin-capping protein subunit alpha-1 [K10364]
* CAPZA3 (100988348): F-actin-capping protein subunit alpha-3 [K10364]
* CAPZB (100978465): F-actin-capping protein subunit beta isoform X1 [K10365]
* TNNI1 (100980794): troponin I, slow skeletal muscle isoform X2 [K10371]
* TNNT1 (100986474): troponin T, slow skeletal muscle isoform X3 [K10372]
* TPM1 (100995597): tropomyosin alpha-1 chain isoform X11 [K10373]
* TPM2 (100988547): tropomyosin beta chain isoform X2 [K10374]
* 100989077: tropomyosin alpha-4 chain-like [K10375]
* TPM4 (100993094): tropomyosin alpha-4 chain isoform X5 [K10375]
* 117975372: tropomyosin alpha-4 chain-like isoform X2 [K10375]
* TUBG1 (100992055): tubulin gamma-1 chain [K10389]
* TUBG2 (100992398): tubulin gamma-2 chain isoform X2 [K10389]
* TUBD1 (100979143): tubulin delta chain isoform X1 [K10390]
* TUBE1 (100972872): tubulin epsilon chain isoform X1 [K10391]
* KIF1C (100980360): kinesin-like protein KIF1C [K10392]
* KIF1B (100985461): kinesin-like protein KIF1B isoform X1 [K10392]
* KIF1A (100993448): kinesin-like protein KIF1A isoform X1 [K10392]
* KIF24 (100969140): kinesin-like protein KIF24 isoform X2 [K10393]
* KIF2C (100971992): kinesin-like protein KIF2C isoform X1 [K10393]
* KIF2A (100977640): kinesin-like protein KIF2A isoform X3 [K10393]
* KIF2B (100977690): kinesin-like protein KIF2B [K10393]
* KIF3A (100988326): kinesin-like protein KIF3A isoform X3 [K10394]
* KIF4A (100968955): chromosome-associated kinesin KIF4A isoform X2 [K10395]
* KIF4B (100978104): chromosome-associated kinesin KIF4B [K10395]
* KIF5C (100976454): kinesin heavy chain [K10396; EC 5.6.1.3]
* KIF5A (100978963): kinesin heavy chain [K10396; EC 5.6.1.3]
* KIF5B (100995511): kinesin-1 heavy chain [K10396; EC 5.6.1.3]
* KIF6 (100985225): kinesin-like protein KIF6 isoform X1 [K10397]
* KIF9 (100990842): kinesin-like protein KIF9 isoform X4 [K10397]
* KIF11 (100986709): kinesin-like protein KIF11 [K10398]
* KIF12 (100973764): kinesin-like protein KIF12 isoform X2 [K10399]
* KIF15 (100980118): kinesin-like protein KIF15 [K10400]
* KIF18A (100982285): kinesin-like protein KIF18A [K10401]
* KIF20B (100979760): kinesin-like protein KIF20B isoform X2 [K10402]
* KIF20A (100992491): kinesin-like protein KIF20A [K10402]
* KIF22 (100975606): kinesin-like protein KIF22 [K10403]
* KIF26B (100971179): kinesin-like protein KIF26B isoform X1 [K10404]
* KIF26A (100992925): kinesin-like protein KIF26A isoform X1 [K10404]
* KIFC1 (100977290): kinesin-like protein KIFC1 [K10405; EC 5.6.1.4]
* KIFC3 (100971518): kinesin-like protein KIFC3 isoform X1 [K10406]
* KIFC2 (100993716): kinesin-like protein KIFC2 isoform X1 [K10406]
* KLC1 (100974485): kinesin light chain 1 isoform X23 [K10407]
* 100990116: kinesin light chain 2 isoform X5 [K10407]
* KLC4 (100990383): kinesin light chain 4 [K10407]
* KLC3 (100991175): kinesin light chain 3 [K10407]
* DNAH8 (100968487): dynein heavy chain 8, axonemal [K10408]
* DNAH3 (100968778): dynein heavy chain 3, axonemal [K10408]
* DNAH2 (100972652): dynein heavy chain 2, axonemal isoform X1 [K10408]
* DNAH10 (100973376): dynein heavy chain 10, axonemal [K10408]
* DNAH11 (100973810): dynein heavy chain 11, axonemal [K10408]
* DNAH5 (100975690): dynein heavy chain 5, axonemal [K10408]
* DNAH7 (100976843): dynein heavy chain 7, axonemal [K10408]
* DNAH17 (100977574): dynein heavy chain 17, axonemal [K10408]
* DNAH6 (100985094): dynein heavy chain 6, axonemal [K10408]
* DNAH1 (100986010): dynein heavy chain 1, axonemal [K10408]
* DNAH12 (100990280): dynein axonemal heavy chain [K10408]
* DNAH9 (100990841): dynein heavy chain 9, axonemal isoform X2 [K10408]
* DNAI1 (100972569): dynein intermediate chain 1, axonemal isoform X2 [K10409]
* DNALI1 (100970422): axonemal dynein light intermediate polypeptide 1 [K10410]
* DNAL1 (100973803): dynein light chain 1, axonemal isoform X1 [K10411]
* DNAL4 (100981111): dynein light chain 4, axonemal [K10412]
* DYNC1H1 (100970145): cytoplasmic dynein 1 heavy chain 1 [K10413]
* DYNC2H1 (100993677): cytoplasmic dynein 2 heavy chain 1 isoform X2 [K10414]
* DYNC1I1 (100969585): cytoplasmic dynein 1 intermediate chain 1 isoform X2 [K10415]
* DYNC1I2 (100971176): cytoplasmic dynein 1 intermediate chain 2 isoform X9 [K10415]
* DYNC1LI1 (100982156): cytoplasmic dynein 1 light intermediate chain 1 [K10416]
* DYNC1LI2 (100984484): cytoplasmic dynein 1 light intermediate chain 2 [K10416]
* DYNC2LI1 (100992938): cytoplasmic dynein 2 light intermediate chain 1 isoform X3 [K10417]
* DYNLL1 (100969037): dynein light chain 1, cytoplasmic [K10418]
* 100974385: dynein light chain 1, cytoplasmic-like [K10418]
* 100978613: dynein light chain 1, cytoplasmic-like [K10418]
* 100985534: dynein light chain 1, cytoplasmic-like [K10418]
* 100986917: dynein light chain 1, cytoplasmic-like [K10418]
* DYNLL2 (100994511): dynein light chain 2, cytoplasmic [K10418]
* DYNLRB1 (100976332): dynein light chain roadblock-type 1 isoform X2 [K10419]
* DYNLRB2 (100991396): dynein light chain roadblock-type 2 isoform X3 [K10419]
* DYNLT3 (100981970): dynein light chain Tctex-type 3 [K10420]
* DYNLT1 (100984829): dynein light chain Tctex-type 1 isoform X1 [K10420]
* 100995361: dynein light chain Tctex-type 1-like [K10420]
* 103786033: LOW QUALITY PROTEIN: dynein light chain Tctex-type 1-like [K10420]
* DCTN2 (100981249): dynactin subunit 2 isoform X3 [K10424]
* DCTN3 (100975631): dynactin subunit 3 isoform X1 [K10425]
* DCTN4 (100968332): dynactin subunit 4 isoform X2 [K10426]
* DCTN5 (100993207): dynactin subunit 5 isoform X1 [K10427]
* 103787109: LOW QUALITY PROTEIN: dynactin subunit 5-like [K10427]
* DCTN6 (100980033): dynactin subunit 6 isoform X1 [K10428]
* DNAI2 (100983174): dynein intermediate chain 2, axonemal isoform X1 [K11143]
* CENPE (100983618): centromere-associated protein E isoform X6 [K11498]
* TNNC2 (100968994): troponin C, skeletal muscle isoform X1 [K12042]
* TNNI2 (100973168): troponin I, fast skeletal muscle [K12043]
* TNNI3 (100987819): troponin I, cardiac muscle [K12044]
* TNNT2 (100978951): troponin T, cardiac muscle [K12045]
* TNNT3 (100970553): troponin T, fast skeletal muscle isoform X2 [K12046]
* ACTA2 (100987623): actin, aortic smooth muscle [K12313]
* 100987752: actin, alpha cardiac muscle 1 [K12314]
* ACTG2 (100967622): actin, gamma-enteric smooth muscle isoform X1 [K12315]
* MYO10 (100984474): unconventional myosin-X [K12559]
* MYL3 (100994049): myosin light chain 3 [K12749]
* MYL4 (100973937): myosin light chain 4 [K12750]
* MYL6B (100977624): myosin light chain 6B isoform X2 [K12751]
* MYL6 (100978420): myosin light polypeptide 6 isoform X1 [K12751]
* 100989544: myosin light polypeptide 6-like [K12751]
* MYL5 (100983944): myosin light chain 5 isoform X1 [K12753]
* MYL7 (100981324): myosin regulatory light chain 2, atrial isoform [K12754]
* MYL9 (100995742): myosin regulatory light polypeptide 9 [K12755]
* MYL10 (100971729): myosin regulatory light chain 10 isoform X3 [K12756]
* 100972981: myosin regulatory light chain 12B [K12757]
* MYL12B (100977910): myosin regulatory light chain 12B [K12757]
* 100978696: myosin regulatory light chain 12A isoform X2 [K12757]
* 117980785: myosin regulatory light chain 12B-like [K12757]
* MYL11 (100979524): myosin regulatory light chain 11 [K12758]
* STARD9 (100981328): stAR-related lipid transfer protein 9 isoform X2 [K16491]
* HOOK3 (100985474): protein Hook homolog 3 isoform X3 [K16536]
* ACTR1B (100971719): beta-centractin isoform X1 [K16575]
* ACTR1A (100987049): alpha-centractin [K16575]
* ACTR10 (100979817): actin-related protein 10 isoform X3 [K16576]
* BICDL1 (100973985): BICD family-like cargo adapter 1 isoform X1 [K16756]
* BICDL2 (100994064): BICD family-like cargo adapter 2 isoform X1 [K16756]
* KIF23 (100975782): kinesin-like protein KIF23 isoform X2 [K17387]
* MYO16 (100982085): unconventional myosin-XVI [K17481]
* MYH6 (100978192): myosin-6 [K17751]
* 100978529: myosin-7 [K17751]
* KIF13B (100981057): kinesin-like protein KIF13B isoform X1 [K17914]
* KIF13A (100983681): kinesin-like protein KIF13A isoform X1 [K17914]
* KIF14 (100986806): kinesin-like protein KIF14 isoform X1 [K17915]
* KIF16B (100992138): kinesin-like protein KIF16B isoform X3 [K17916]
* KIF25 (100994158): LOW QUALITY PROTEIN: kinesin-like protein KIF25 [K18627]
* 117978410: kinesin-like protein KIF25 [K18627]
* KIF7 (100985674): kinesin-like protein KIF7 isoform X1 [K18806]
* KIF3B (100973973): kinesin family member 3B [K20196]
* KIF3B (117977155): kinesin-like protein KIF3B [K20196]
* 117978382: kinesin-like protein KIF3B [K20196]
* KIF3C (100976851): kinesin-like protein KIF3C isoform X1 [K20197]
* KIF17 (100971551): kinesin-like protein KIF17 isoform X2 [K20198]
* MYO7B (100971650): unconventional myosin-VIIb [K21868]
* KIF21B (100984138): kinesin-like protein KIF21B isoform X1 [K24185]
* KIF21A (100989411): kinesin-like protein KIF21A isoform X1 [K24185]
* KIF27 (117981696): kinesin-like protein KIF27 isoform X1 [K24186]
* MYH7B (100978362): myosin-7B isoform X2 [K24220]
* MYH13 (100987348): myosin-13 [K24220]
* MYH2 (100987677): myosin-2 [K24220]
* MYH15 (100987967): myosin-15 [K24220]
* MYH3 (100988244): myosin-3 [K24220]
* MYH1 (100995180): myosin-1 isoform X1 [K24220]
* MYH8 (103782669): myosin-8 isoform X1 [K24220]
* 103786029: myosin-4 isoform X1 [K24220]
* DNAI3 (100976026): WD repeat-containing protein 63 [K24722]
* DNAI4 (100980216): LOW QUALITY PROTEIN: WD repeat-containing protein 78 [K24723]
* KIFAP3 (100986368): kinesin-associated protein 3 isoform X1 [K25388]
* DYNLT2 (100981112): tctex1 domain-containing protein 3 [K25419]
* DYNLT4 (100973384): tctex1 domain-containing protein 4 [K25420]
* DYNLT5 (100978724): tctex1 domain-containing protein 1 [K25421]
* MYO19 (100990050): unconventional myosin-XIX isoform X3 [K25838]
* KIF18B (100979634): kinesin-like protein KIF18B isoform X1 [K26156]
* KIF19 (100982842): kinesin-like protein KIF19 isoform X1 [K26157]

Name of this pathway: Motor proteins - Pan paniscus (bonobo)
KEGG pathway pps04814
Class: Cellular Processes > Cell motility
